L-tryptophan biosynthesis in Thermocladium modestius

Class: Amino-acid biosynthesis. Proteins placed by automatic annotation (unreviewed entries).

Sub-pathway: L-tryptophan from chorismate
Step 1 of 5: anthranilate synthase (EC 4.1.3.27). Genes: GCM10007981_00340 (A0A830GSL7)
  chorismate + L-glutamine = anthranilate + pyruvate + L-glutamate + H(+) [RHEA:21732]
Step 2 of 5: anthranilate phosphoribosyltransferase (EC 2.4.2.18). Genes: trpD (GCM10007981_00320, A0A830GQM2)
  N-(5-phospho-beta-D-ribosyl)anthranilate + diphosphate = 5-phospho-alpha-D-ribose 1-diphosphate + anthranilate [RHEA:11768]
Step 3 of 5: phosphoribosylanthranilate isomerase (EC 5.3.1.24). Genes: trpF (GCM10007981_00330, A0A830GV62)
  N-(5-phospho-beta-D-ribosyl)anthranilate = 1-(2-carboxyphenylamino)-1-deoxy-D-ribulose 5-phosphate [RHEA:21540]
Step 4 of 5: indole-3-glycerol-phosphate synthase (EC 4.1.1.48). Genes: GCM10007981_00360 (A0A830GS41)
  1-(2-carboxyphenylamino)-1-deoxy-D-ribulose 5-phosphate + H(+) = (1S,2R)-1-C-(indol-3-yl)glycerol 3-phosphate + CO2 + H2O [RHEA:23476]
Step 5 of 5: tryptophan synthase (EC 4.2.1.20). Genes: trpB (GCM10007981_00310, A0A830GRA3), GCM10007981_00300 (A0A830GRH4)
  (1S,2R)-1-C-(indol-3-yl)glycerol 3-phosphate + L-serine = D-glyceraldehyde 3-phosphate + L-tryptophan + H2O [RHEA:10532]
